Pathway: Pentose and glucuronate interconversions - Ruminococcus torques
KEGG pathway rto00040
Organism: Ruminococcus torques (Prokaryotes > Bacteria > Clostridia > Mediterraneibacter)
Projected from a reference pathway through KEGG orthologs, so not all of it need apply to this organism.
Class: Metabolism > Carbohydrate metabolism

[Reactions]
- UDP-glucose <=> UDP-glucuronate. UDP-glucose + H2O + 2 NAD+ <=> UDP-glucuronate + 2 NADH + 2 H+ (R00286, EC 1.1.1.22). Catalysed by UDPglucose 6-dehydrogenase: RTO_19030.
- D-Glucuronate <=> L-Gulonate. L-Gulonate + NADP+ <=> D-Glucuronate + NADPH + H+ (R01481, EC 1.1.1.2). Catalysed by alcohol dehydrogenase (NADP+): RTO_08790.
- Xylitol <=> D-Xylulose. Xylitol + NAD+ <=> D-Xylulose + NADH + H+ (R01896, EC 1.1.1.14). Catalysed by L-iditol 2-dehydrogenase: RTO_08810, RTO_09070, RTO_09250, RTO_25420, RTO_29560.
- D-Xylulose <=> D-Xylulose 5-phosphate. ATP + D-Xylulose <=> ADP + D-Xylulose 5-phosphate (R01639, EC 2.7.1.17). Catalysed by xylulokinase: RTO_08820, RTO_31790.
- L-Xylulose <=> L-Xylulose 1-phosphate. ATP + L-Xylulose <=> ADP + L-Xylulose 1-phosphate (R01902, EC 2.7.1.5). Catalysed by rhamnulokinase: RTO_09310, RTO_10560.
- L-Xylulose 1-phosphate <=> Glycerone phosphate + Glycolaldehyde (R01785, EC 4.1.2.19). Catalysed by rhamnulose-1-phosphate aldolase: RTO_08410.
- 2-Dehydro-3-deoxy-D-gluconate <=> (4S)-4,6-Dihydroxy-2,5-dioxohexanoate. 2-Dehydro-3-deoxy-D-gluconate + NAD+ <=> (4S)-4,6-Dihydroxy-2,5-dioxohexanoate + NADH + H+ (R01542, EC 1.1.1.127). Catalysed by 2-dehydro-3-deoxy-D-gluconate 5-dehydrogenase: RTO_09200.
- D-Ribulose 5-phosphate <=> D-Xylulose 5-phosphate (R01529, EC 5.1.3.1). Catalysed by ribulose-phosphate 3-epimerase: RTO_10630.
- D-Arabinose <=> D-Ribulose (R01577, EC 5.3.1.3). Catalysed by L-fucose/D-arabinose isomerase: RTO_10570.
- D-Ribulose 1-phosphate <=> Glycerone phosphate + Glycolaldehyde (R12696, EC 4.1.2.17). Catalysed by L-fuculose-phosphate aldolase: RTO_09100.
- L-Arabinose <=> L-Ribulose (R01761, EC 5.3.1.4). Catalysed by L-arabinose isomerase: RTO_26010.
- L-Ribulose 5-phosphate <=> D-Xylulose 5-phosphate (R05850, EC 5.1.3.4). Catalysed by L-ribulose-5-phosphate 4-epimerase: RTO_26000.

[Compounds on the reference map, across all species]
Pyruvate; 2-Oxoglutarate; UDP-glucose; D-Glucose 1-phosphate; Glycerone phosphate; Glycerol; UDP-glucuronate; D-Xylose; D-Glucuronate; D-Ribulose 5-phosphate; 2-Dehydro-3-deoxy-D-gluconate; D-Arabinose; D-Xylulose 5-phosphate; L-Arabinose; Glycolaldehyde; D-Ribulose; D-Xylulose; L-Xylulose; D-Galacturonate; Xylitol; 2,5-Dioxopentanoate; Pectate; Ribitol; D-Lyxose; D-Xylonate; L-Ribulose; D-Mannonate; L-Arabitol; D-Tagaturonate; 3-Dehydro-L-gulonate; Pectin; CDP-ribitol; L-Gulonate; D-Altronate; D-Fructuronate; D-Ribitol 5-phosphate; L-Ribulose 5-phosphate; L-Lyxose; D-Arabitol; D-Xylonolactone; Digalacturonate; L-Glyceraldehyde; D-Xylono-1,4-lactone; beta-D-Glucuronoside; L-Xylulose 5-phosphate; 2-Dehydro-3-deoxy-D-xylonate; 5-Dehydro-4-deoxy-D-glucuronate; (4S)-4,6-Dihydroxy-2,5-dioxohexanoate; (4R,5S)-4,5,6-Trihydroxy-2,3-dioxohexanoate; D-Glucuronate 1-phosphate; L-Xylonate; L-Lyxonate; 4-(4-Deoxy-alpha-D-gluc-4-enuronosyl)-D-galacturonate; L-Xylulose 1-phosphate; 3-Dehydro-L-gulonate 6-phosphate; L-Galactonate; 2-Dehydro-3-deoxy-L-galactonate; 3,6-Anhydro-alpha-L-galactopyranose; 3,6-Anhydro-L-galactonate; D-Ribulose 1-phosphate; 4-Deoxy-L-threo-hex-4-enopyranuronate

[Related pathways]
- Glycolysis / Gluconeogenesis; Citrate cycle (TCA cycle); Pentose phosphate pathway; Galactose metabolism; Ascorbate and aldarate metabolism; Amino sugar and nucleotide sugar metabolism; Glycerolipid metabolism; Inositol phosphate metabolism; Riboflavin metabolism
